L-tyrosine biosynthesis in Thermoflavimicrobium daqui

Class: Amino-acid biosynthesis. Proteins placed by automatic annotation (unreviewed entries).

Sub-pathway: (4-hydroxyphenyl)pyruvate from prephenate (NAD(+) route)
Step 1 of 1: prephenate dehydrogenase (EC 1.3.1.12). Genes: DL897_13160 (A0A364K2G9)
  prephenate + NAD(+) = 3-(4-hydroxyphenyl)pyruvate + CO2 + NADH [RHEA:13869]
